Protein modification > lipidation > glycophosphatidylinositol (GPI) anchor addition > GPI pre-assembly > GPI N-acetylglucosamine transferase complex > component PIG-Y
Brachypodium distachyon, MapMan bin assignment (PLAZA 5.0)

Identifier: 18.3.4.1.1.6
Parent bin: Protein modification > lipidation > glycophosphatidylinositol (GPI) anchor addition > GPI pre-assembly > GPI N-acetylglucosamine transferase complex

Genes assigned to this bin (1):
- Bradi2g60317
